Glycerophospholipid metabolism - Leopardus geoffroyi (Geoffroy's cat)
KEGG pathway lgf00564
Organism: Leopardus geoffroyi (Geoffroy's cat) (Eukaryotes > Animals > Mammals > Carnivora)
Derived from the reference map by orthology, which does not show that the pathway is active here.
Class: Metabolism > Lipid metabolism

Phosphatidylcholine (PC) biosynthesis, choline => PC (module M00090, complete in this genome):
1. Choline => Choline phosphate. ATP + Choline <=> ADP + Choline phosphate (R01021, EC 2.7.1.32). Catalysed by choline/ethanolamine kinase: CHKB (123592184), CHKA (123602021).
2. Choline phosphate => CDP-choline. CTP + Choline phosphate <=> Diphosphate + CDP-choline (R01890, EC 2.7.7.15). Catalysed by choline-phosphate cytidylyltransferase: PCYT1B (123595013), PCYT1A (123611018).
3. CDP-choline => Phosphatidylcholine. CDP-choline + 1,2-Diacyl-sn-glycerol <=> CMP + Phosphatidylcholine (R01321, EC 2.7.8.2). Catalysed by diacylglycerol cholinephosphotransferase: CHPT1 (123591316); choline/ethanolamine phosphotransferase: CEPT1 (123598427).

Phosphatidylcholine (PC) biosynthesis, PE => PC (module M00091, complete in this genome):
1. Phosphatidylethanolamine => Phosphatidyl-N-methylethanolamine. S-Adenosyl-L-methionine + Phosphatidylethanolamine <=> S-Adenosyl-L-homocysteine + Phosphatidyl-N-methylethanolamine (R02056, EC 2.1.1.17). Catalysed by phosphatidylethanolamine/phosphatidyl-N-methylethanolamine N-methyltransferase: PEMT (123603124).
2. Phosphatidyl-N-methylethanolamine => Phosphatidyl-N-dimethylethanolamine. S-Adenosyl-L-methionine + Phosphatidyl-N-methylethanolamine <=> S-Adenosyl-L-homocysteine + Phosphatidyl-N-dimethylethanolamine (R03424, EC 2.1.1.71). Catalysed by phosphatidylethanolamine/phosphatidyl-N-methylethanolamine N-methyltransferase: PEMT.
3. Phosphatidyl-N-dimethylethanolamine => Phosphatidylcholine. S-Adenosyl-L-methionine + Phosphatidyl-N-dimethylethanolamine <=> S-Adenosyl-L-homocysteine + Phosphatidylcholine (R01320, EC 2.1.1.71). Catalysed by phosphatidylethanolamine/phosphatidyl-N-methylethanolamine N-methyltransferase: PEMT.

Phosphatidylethanolamine (PE) biosynthesis, ethanolamine => PE (module M00092, complete in this genome):
1. Ethanolamine => Ethanolamine phosphate. ATP + Ethanolamine <=> ADP + Ethanolamine phosphate (R01468, EC 2.7.1.82). Catalysed by ethanolamine kinase: ETNK2 (123586839), ETNK1 (123590386); choline/ethanolamine kinase: CHKB, CHKA.
2. Ethanolamine phosphate => CDP-ethanolamine. CTP + Ethanolamine phosphate <=> Diphosphate + CDP-ethanolamine (R02038, EC 2.7.7.14). Catalysed by ethanolamine-phosphate cytidylyltransferase: PCYT2 (123604150).
3. CDP-ethanolamine => Phosphatidylethanolamine. CDP-ethanolamine + 1,2-Diacyl-sn-glycerol <=> CMP + Phosphatidylethanolamine (R02057, EC 2.7.8.1). Catalysed by ethanolaminephosphotransferase: SELENOI (123581400); choline/ethanolamine phosphotransferase: CEPT1.

Phosphatidylethanolamine (PE) biosynthesis, PA => PS => PE (module M00093, partly present):
1. Phosphatidate => CDP-diacylglycerol. CTP + Phosphatidate <=> Diphosphate + CDP-diacylglycerol (R01799, EC 2.7.7.41). Catalysed by phosphatidate cytidylyltransferase: CDS2 (123580472), CDS1 (123595744).
2. CDP-diacylglycerol => Phosphatidylserine. Reaction R01800. No gene is listed for this step.
3. Phosphatidylserine => Phosphatidylethanolamine. Phosphatidylserine <=> Phosphatidylethanolamine + CO2 (R02055, EC 4.1.1.65). Catalysed by phosphatidylserine decarboxylase: PISD (123587547).

Further reactions:
  Choline => Acetylcholine. Acetyl-CoA + Choline <=> CoA + Acetylcholine (R01023, EC 2.3.1.6). Catalysed by choline O-acetyltransferase: CHAT (123576751).
  Acetylcholine => Choline. Acetylcholine + H2O <=> Choline + Acetate (R01026, EC 3.1.1.7). Catalysed by acetylcholinesterase: ACHE (123589721).
  Choline phosphate => Choline. Choline phosphate + H2O <=> Choline + Orthophosphate (R06871, EC 3.1.3.75). Catalysed by phosphoethanolamine/phosphocholine phosphatase: PHOSPHO1 (123603504).
  Phosphatidylcholine => Phosphatidate. Phosphatidylcholine + H2O <=> Phosphatidate + Choline (R01310, EC 3.1.4.4). Catalysed by phospholipase D1/2: PLD2 (123604260), PLD1 (123611247); phospholipase D3/4: PLD3 (123578940), PLD4 (123584356).
  Phosphatidate => 1,2-Diacyl-sn-glycerol. Phosphatidate + H2O <=> 1,2-Diacyl-sn-glycerol + Orthophosphate (R02239, EC 3.1.3.4). Catalysed by phospholipid phosphatase: PLPP3 (123597959), PLPP2 (123604935), PLPP1 (123605795); phosphatidate phosphatase LPIN: LPIN3 (123580200), LPIN1 (123581572), LPIN2 (123588229); diacylglycerol diphosphate phosphatase / phosphatidate phosphatase: PLPP4 (123577164), PLPP5 (123588976).
  1,2-Diacyl-sn-glycerol => Phosphatidate. ATP + 1,2-Diacyl-sn-glycerol <=> ADP + Phosphatidate (R02240, EC 2.7.1.107). Catalysed by diacylglycerol kinase (ATP): DGKA (123590879), DGKK (123594812), DGKQ (123596302), DGKH (123598026), DGKD (123599652), DGKZ (123602268), DGKE (123603416), DGKB (123606500), DGKI (123606927), DGKG (123611137).
  Phosphatidylcholine => 1-Acyl-sn-glycero-3-phosphocholine. Phosphatidylcholine + H2O <=> 1-Acyl-sn-glycero-3-phosphocholine + Fatty acid (R01315, EC 3.1.1.4). Catalysed by secretory phospholipase A2: PLA2G12B (123576640), PLA2G1B (123587996), PLA2G3 (123588051), 123588732, 123597304, PLA2G5 (123597306), PLA2G2D (123597307), PLA2G2F (123597308), PLA2G2C (123597309); phospholipase B1, membrane-associated: PLB1 (123581297); cytosolic phospholipase A2: PLA2G4F (123581929), PLA2G4D (123581930), PLA2G4E (123581931), 123581939, PLA2G4A (123584988); calcium-independent phospholipase A2: PLA2G6 (123591580); HRAS-like suppressor 3: 123600557.
  1-Acyl-sn-glycero-3-phosphocholine => Phosphatidylcholine. Acyl-CoA + 1-Acyl-sn-glycero-3-phosphocholine <=> CoA + Phosphatidylcholine (R01318, EC 2.3.1.23). Catalysed by lysophosphatidylcholine acyltransferase / lyso-PAF acetyltransferase: LPCAT2 (123579169), LPCAT1 (123579253); lysophospholipid acyltransferase: LPCAT4 (123583249); lysophospholipid acyltransferase 5: LPCAT3 (123591696).
  Phosphatidylcholine => 2-Acyl-sn-glycero-3-phosphocholine. Phosphatidylcholine + H2O <=> 2-Acyl-sn-glycero-3-phosphocholine + Fatty acid (R01316, EC 3.1.1.32). Catalysed by HRAS-like suppressor 3: 123600557.
  Phosphatidylcholine => 1-Acyl-sn-glycero-3-phosphocholine. Phosphatidylcholine + Sterol <=> 1-Acyl-sn-glycero-3-phosphocholine + Steryl ester (R02114, EC 2.3.1.43). Catalysed by lecithin-cholesterol acyltransferase: LCAT (123579336).
  1-Acyl-sn-glycero-3-phosphocholine => sn-Glycero-3-phosphocholine. 1-Acyl-sn-glycero-3-phosphocholine + H2O <=> sn-Glycero-3-phosphocholine + Fatty acid (R02746, EC 3.1.1.5). Catalysed by lysophospholipase III: PLA2G15 (123579345); phospholipase B1, membrane-associated: PLB1; lysophospholipid hydrolase: PNPLA7 (123593263), PNPLA6 (123607342).
  sn-Glycero-3-phosphocholine => sn-Glycerol 3-phosphate + Choline. sn-Glycero-3-phosphocholine + H2O <=> Choline + sn-Glycerol 3-phosphate (R01030, EC 3.1.4.2). Catalysed by glycerophosphocholine phosphodiesterase GPCPD1: GPCPD1 (123580475); glycerophosphocholine phosphodiesterase: GDPD5 (123601152).
  sn-Glycerol 3-phosphate <=> Glycerone phosphate. sn-Glycerol 3-phosphate + NAD+ <=> Glycerone phosphate + NADH + H+ (R00842, EC 1.1.1.8). Catalysed by glycerol-3-phosphate dehydrogenase (NAD+): GPD1L (123575746), GPD1 (123590758).
  Glycerone phosphate => Acylglycerone phosphate. Acyl-CoA + Glycerone phosphate <=> CoA + Acylglycerone phosphate (R01013, EC 2.3.1.42). Catalysed by glyceronephosphate O-acyltransferase: GNPAT (123576481).
  1-Acyl-sn-glycerol 3-phosphate => Phosphatidate. Phosphatidate + CoA <=> 1-Acyl-sn-glycerol 3-phosphate + Acyl-CoA (R02241, EC 2.3.1.51). Catalysed by lysophosphatidate acyltransferase: AGPAT2 (123592646), AGPAT1 (123608188); lysocardiolipin and lysophospholipid acyltransferase: LCLAT1 (123581280); lysophospholipid acyltransferase 1/2: MBOAT2 (123581632), MBOAT1 (123607973); lysophosphatidic acid acyltransferase / lysophosphatidylinositol acyltransferase: AGPAT4 (123609264), AGPAT3 (123610498); lysophosphatidiate acyltransferase: AGPAT5 (123584238).
  sn-Glycerol 3-phosphate <=> Glycerone phosphate. sn-Glycerol 3-phosphate + FAD <=> Glycerone phosphate + FADH2 (R00848, EC 1.1.5.3). Catalysed by glycerol-3-phosphate dehydrogenase: GPD2 (123598946).
  sn-Glycerol 3-phosphate => 1-Acyl-sn-glycerol 3-phosphate. sn-Glycerol 3-phosphate + Acyl-CoA <=> 1-Acyl-sn-glycerol 3-phosphate + CoA (R00851, EC 2.3.1.15). Catalysed by glycerol-3-phosphate O-acyltransferase 1/2: GPAM (123577075), GPAT2 (123581165).
  CDP-glycerol => sn-Glycerol 3-phosphate. CDP-glycerol + H2O <=> CMP + sn-Glycerol 3-phosphate (R00855, EC 3.6.1.16). Catalysed by manganese-dependent ADP-ribose/CDP-alcohol diphosphatase: ADPRM (123603012).
  Phosphatidylcholine => Phosphatidylserine. Phosphatidylcholine + L-Serine <=> Phosphatidylserine + Choline (R07377). Catalysed by phosphatidylserine synthase 1: PTDSS1 (123585717).
  Phosphatidylserine => 2-Acyl-sn-glycero-3-phosphoserine. Phosphatidylserine + H2O <=> 2-Acyl-sn-glycero-3-phosphoserine + Fatty acid (R04034, EC 3.1.1.111, 3.1.1.32). Catalysed by phosphatidylserine sn-1 acylhydrolase: 123610920; HRAS-like suppressor 3: 123600557.
  2-Acyl-sn-glycero-3-phosphocholine => sn-Glycero-3-phosphocholine. 2-Acyl-sn-glycero-3-phosphocholine + H2O <=> sn-Glycero-3-phosphocholine + Fatty acid (R02747, EC 3.1.1.5). Catalysed by lysophospholipase II: LYPLA2 (123599824); phospholipase B1, membrane-associated: PLB1; lysophospholipid hydrolase: PNPLA7, PNPLA6.
  Phosphatidylethanolamine => Phosphatidate. Phosphatidylethanolamine + H2O <=> Ethanolamine + Phosphatidate (R02051, EC 3.1.4.4). Catalysed by phospholipase D1/2: PLD2, PLD1; phospholipase D3/4: PLD3, PLD4.
  Phosphatidylethanolamine => Ethanolamine phosphate + 1,2-Diacyl-sn-glycerol. Phosphatidylethanolamine + H2O <=> 1,2-Diacyl-sn-glycerol + Ethanolamine phosphate (R02052, EC 3.1.4.62). Catalysed by sphingomyelin synthase / ceramide phosphoethanolamine synthase / phosphatidylethanolamine phospholipase C: SGMS1 (123577334), SGMS2 (123594297); ceramide phosphoethanolamine synthase / phosphatidylethanolamine phospholipase C: SAMD8 (123577422).
  Ethanolamine phosphate => Acetaldehyde. Ethanolamine phosphate + H2O <=> Acetaldehyde + Ammonia + Orthophosphate (R00748, EC 4.2.3.2). Catalysed by ethanolamine-phosphate phospho-lyase: ETNPPL (123594157).
  Ethanolamine phosphate => Ethanolamine. Ethanolamine phosphate + H2O <=> Ethanolamine + Orthophosphate (R06870, EC 3.1.3.75). Catalysed by phosphoethanolamine/phosphocholine phosphatase: PHOSPHO1.
  Phosphatidylethanolamine => 1-Acyl-sn-glycero-3-phosphoethanolamine. Phosphatidylethanolamine + H2O <=> 1-Acyl-sn-glycero-3-phosphoethanolamine + Fatty acid (R02053, EC 3.1.1.4). Catalysed by secretory phospholipase A2: PLA2G12B, PLA2G1B, PLA2G3, 123588732, 123597304, PLA2G5, PLA2G2D, PLA2G2F, PLA2G2C; phospholipase B1, membrane-associated: PLB1; cytosolic phospholipase A2: PLA2G4F, PLA2G4D, PLA2G4E, 123581939, PLA2G4A; calcium-independent phospholipase A2: PLA2G6; HRAS-like suppressor 3: 123600557.
  1-Acyl-sn-glycero-3-phosphoethanolamine => sn-Glycero-3-phosphoethanolamine. 1-Acyl-sn-glycero-3-phosphoethanolamine + H2O <=> Fatty acid + sn-Glycero-3-phosphoethanolamine (R03416, EC 3.1.1.5). Catalysed by phospholipase B1, membrane-associated: PLB1; lysophospholipid hydrolase: PNPLA7, PNPLA6.
  sn-Glycero-3-phosphoethanolamine => Ethanolamine + sn-Glycerol 3-phosphate. sn-Glycero-3-phosphoethanolamine + H2O <=> Ethanolamine + sn-Glycerol 3-phosphate (R01470, EC 3.1.4.2). Catalysed by glycerophosphocholine phosphodiesterase GPCPD1: GPCPD1; glycerophosphocholine phosphodiesterase: GDPD5.
  1-Acyl-sn-glycero-3-phosphoethanolamine => Phosphatidylethanolamine. Phosphatidylethanolamine + CoA <=> 1-Acyl-sn-glycero-3-phosphoethanolamine + Acyl-CoA (R04480, EC 2.3.1.23). Catalysed by lysophospholipid acyltransferase: LPCAT4; lysophospholipid acyltransferase 5: LPCAT3; lysophospholipid acyltransferase 1/2: MBOAT2, MBOAT1.
  Phosphatidylethanolamine => 2-Acyl-sn-glycero-3-phosphoethanolamine. Phosphatidylethanolamine + H2O <=> 2-Acyl-sn-glycero-3-phosphoethanolamine + Fatty acid (R02054, EC 3.1.1.32). Catalysed by HRAS-like suppressor 3: 123600557.
  2-Acyl-sn-glycero-3-phosphoethanolamine => sn-Glycero-3-phosphoethanolamine. 2-Acyl-sn-glycero-3-phosphoethanolamine + H2O <=> Fatty acid + sn-Glycero-3-phosphoethanolamine (R03417, EC 3.1.1.5). Catalysed by lysophospholipase II: LYPLA2; phospholipase B1, membrane-associated: PLB1; lysophospholipid hydrolase: PNPLA7, PNPLA6.
  Phosphatidylethanolamine => Phosphatidylserine. Phosphatidylethanolamine + L-Serine <=> Phosphatidylserine + Ethanolamine (R07376, EC 2.7.8.29). Catalysed by phosphatidylserine synthase 2: PTDSS2 (123602148).
  CDP-diacylglycerol => Phosphatidylglycerophosphate. CDP-diacylglycerol + sn-Glycerol 3-phosphate <=> CMP + Phosphatidylglycerophosphate (R01801, EC 2.7.8.5). Catalysed by CDP-diacylglycerol---glycerol-3-phosphate 3-phosphatidyltransferase: PGS1 (123604609).
  CDP-diacylglycerol + Phosphatidylglycerol => Cardiolipin. Phosphatidylglycerol + CDP-diacylglycerol <=> Cardiolipin + CMP (R02030, EC 2.7.8.41). Catalysed by cardiolipin synthase (CMP-forming): CRLS1 (123580485).
  Monolysocardiolipin => Cardiolipin. Acyl-CoA + Monolysocardiolipin <=> CoA + Cardiolipin (R09037, EC 2.3.1.-). Catalysed by monolysocardiolipin acyltransferase: TAFAZZIN (123594193); lysocardiolipin and lysophospholipid acyltransferase: LCLAT1.
  CDP-diacylglycerol => 1-Phosphatidyl-D-myo-inositol. CDP-diacylglycerol + myo-Inositol <=> CMP + 1-Phosphatidyl-D-myo-inositol (R01802, EC 2.7.8.11). Catalysed by CDP-diacylglycerol--inositol 3-phosphatidyltransferase: CDIPT (123588989).
  1-Acylglycerophosphoinositol => 1-Phosphatidyl-D-myo-inositol. Acyl-CoA + 1-Acylglycerophosphoinositol <=> CoA + 1-Phosphatidyl-D-myo-inositol (R09034, EC 2.3.1.-). Catalysed by lysocardiolipin and lysophospholipid acyltransferase: LCLAT1; lysophospholipid acyltransferase 7: MBOAT7 (123578605); lysophosphatidic acid acyltransferase / lysophosphatidylinositol acyltransferase: AGPAT4, AGPAT3.
  1-Acyl-sn-glycero-3-phosphoserine => Phosphatidylserine. Acyl-CoA + 1-Acyl-sn-glycero-3-phosphoserine <=> CoA + Phosphatidylserine (R09035, EC 2.3.1.-). Catalysed by lysophospholipid acyltransferase: LPCAT4; lysophospholipid acyltransferase 5: LPCAT3; lysophospholipid acyltransferase 1/2: MBOAT2, MBOAT1.
  1-Acyl-sn-glycero-3-phosphoglycerol => Phosphatidylglycerol. Acyl-CoA + 1-Acyl-sn-glycero-3-phosphoglycerol <=> CoA + Phosphatidylglycerol (R09036, EC 2.3.1.-). Catalysed by lysophosphatidylcholine acyltransferase / lyso-PAF acetyltransferase: LPCAT2, LPCAT1; lysophospholipid acyltransferase: LPCAT4; lysocardiolipin and lysophospholipid acyltransferase: LCLAT1; lysophosphatidylglycerol acyltransferase 1: LPGAT1 (123584853).

Modules complete in this genome:
  Phosphatidylcholine (PC) biosynthesis, choline => PC (M00090)
  Phosphatidylcholine (PC) biosynthesis, PE => PC (M00091)
  Phosphatidylethanolamine (PE) biosynthesis, ethanolamine => PE (M00092)
